A KEGG organism pathway
Organism: Methanocella conradii (Prokaryotes > Archaea > Methanobacteriota > Methanocella)
The steps and any description are KEGG's general ones. This genome's genes are matched to them by orthology.

[Interactions and regulation (reference wiring, genes placed by orthology)]
- moaD-1/moaD-2 binds Mtc_1488 [moeB]/Mtc_1614 [moeB].
- moaD-1/moaD-2 activates mobB.
- Mtc_1595 [iscS] activates Mtc_1488 [moeB]/Mtc_1614 [moeB].
- Mtc_1595 [iscS] activates thiI-1/thiI-2.

[Genes]
- Mtc_1595: cysteine desulfurase NifS [K04487; EC 2.8.1.7]
- mobB (Mtc_1251): molybdopterin-guanine dinucleotide biosynthesis protein MobB [K03635; EC 2.8.1.12]
- moaA (Mtc_1228): GTP cyclohydrolase subunit MoaA [K03639; EC 4.1.99.22]
- moaD-1 (Mtc_0878): molybdopterin synthase subunit MoaD [K03636]
- moaD-2 (Mtc_1613): molybdopterin synthase subunit MoaD [K03636]
- Mtc_1488: putative ThiF/MoeB sulfur transfer protein [K21029; EC 2.7.7.80]
- Mtc_1614: putative dinucleotide-utilizing enzymes involved in molybdopterin and thiamine biosynthesis family 2 [K21029; EC 2.7.7.80]
- moaC (Mtc_2254): GTP cyclohydrolase subunit MoaC [K03637; EC 4.6.1.17]
- moaB (Mtc_0328): molybdenum cofactor synthesis domain protein [K03638; EC 2.7.7.75]
- thiI-1 (Mtc_0093): thiazole biosynthesis/tRNA modification protein ThiI [K03151; EC 2.8.1.4]
- thiI-2 (Mtc_1603): thiazole biosynthesis/tRNA modification protein ThiI [K03151; EC 2.8.1.4]
- Mtc_2201: Sulfur transfer protein involved in thiamine biosynthesis [K03154]

Name of this pathway: Sulfur relay system - Methanocella conradii
KEGG pathway mez04122
Class: Genetic Information Processing > Folding, sorting and degradation
